MapMan bin: Vesicle trafficking > post-Golgi trafficking > target membrane fusion > regulation > regulatory protein (VPS45)
Species: Petunia axillaris
Database: MapMan bin assignment (PLAZA 5.0)
Identifier: 22.3.5.2.1
Parent bin: Vesicle trafficking > post-Golgi trafficking > target membrane fusion > regulation

Genes assigned to this bin (1):
- Peaxi162Scf00263g00417
